Peroxisome - Halorhabdus utahensis
KEGG pathway hut04146
Organism: Halorhabdus utahensis (Prokaryotes > Archaea > Methanobacteriota > Halorhabdus)
Derived from the reference map by orthology, which does not show that the pathway is active here.
Only part of this genome's gene assignments is listed here.
Class: Cellular Processes > Transport and catabolism

Peroxisomes are essential organelles that play a key role in redox signalling and lipid homeostasis. They contribute to many crucial metabolic processes such as fatty acid oxidation, biosynthesis of ether lipids and free radical detoxification. The biogenesis of peroxisomes starts with the early peroxins PEX3, PEX16 and PEX19 and proceeds via several steps. The import of membrane proteins into peroxisomes needs PEX19 for recognition, targeting and insertion via docking at PEX3. Matrix proteins in the cytosol are recognized by peroxisomal targeting signals (PTS) and transported to the docking complex at the peroxisomal membrane. Peroxisomes' deficiencies lead to severe and often fatal inherited peroxisomal disorders (PD). PDs are usually classified in two groups. The first group is disorders of peroxisome biogenesis which include Zellweger syndrome, and the second group is single peroxisomal enzyme deficiencies.

Genes:
  Huta_0281: isocitrate dehydrogenase, NADP-dependent [K00031; EC 1.1.1.42]
  Huta_2045: mevalonate kinase [K00869; EC 2.7.1.36]
